# Cationic antimicrobial peptide (CAMP) resistance - Chlorobaculum tepidum
KEGG pathway cte01503
Organism: Chlorobaculum tepidum (Prokaryotes > Bacteria > Chlorobiota > Chlorobaculum)
The steps and any description are KEGG's general ones. This genome's genes are matched to them by orthology.
Class: Human Diseases > Drug resistance: antimicrobial

Cationic antimicrobial peptides (CAMPs) play an important role in host defense against microbial infection and are key components of the innate immune response. These are found among all classes of life ranging from prokaryotes to humans. In addition to the natural peptides, thousands of synthetic variants have been produced. CAMPs weaken the integrity of the bacterial inner and outer membranes and subsequently kill bacterial cells. On the other hand, bacteria have developed a number of mechanisms against CAMPs. These resistance mechanisms include decreased affinity to CAMPs by substitution of anionic cell surface constituents with cationic molecules; biosynthesis and crosslinking of cell envelope components; external trapping mechanisms that bind or neutralize the CAMPs by direct secretion of proteins, or the release of CAMPs binding molecules from the host cell surface; membrane efflux pumps; and production of peptidases.

Interactions and regulation (reference wiring, genes placed by orthology):
Key: -> activation, -| inhibition, => induced expression, =| repressed expression, --- binding, -+- dissociation, ..> indirect effect, -/- lost interaction, ... state change.
CT1288 [acrA] --- CT1347 [tolC]/CT0376 [tolC]
lpxA -> KDO2-lipid A

Genes:
amiB (CT0054): N-acetylmuramoyl-L-alanine amidase [K01448; EC 3.5.1.28]
CT1447: serine protease [K04771; EC 3.4.21.107]
ppiA (CT1813): cyclophilin type peptidyl-prolyl cis-trans isomerase [K03767; EC 5.2.1.8]
CT1288: multidrug resistance protein AcrA/AcrE family [K03585]
CT1347: outer membrane efflux protein [K12340]
CT0376: FusA/NodT family protein [K12340]
lpxA (CT2008): acyl-[acyl-carrier-protein]--UDP-N-acetylglucosamine O-acyltransferase [K00677; EC 2.3.1.129]

Related pathways:
Amino sugar and nucleotide sugar metabolism; Lipopolysaccharide biosynthesis; Two-component system
